L-asparagine biosynthesis in Clostridium putrefaciens

Class: Amino-acid biosynthesis. Proteins placed by automatic annotation (unreviewed entries).

Sub-pathway: L-asparagine from L-aspartate (ammonia route)
Step 1 of 1: aspartate--ammonia ligase (EC 6.3.1.1). Genes: asnA (NCTC9836_01100, A0A381J6B6)
  L-aspartate + NH4(+) + ATP = L-asparagine + AMP + diphosphate + H(+) [RHEA:11372]
